One subsystem of 2763656.3 (emmamglass/ProbioticsAndWomensHealth), a genome-scale metabolic model of Guopingia tenuis: 7 reactions and 6 genes.
The model file names no subsystems; reactions are grouped by the subsystem or pathway that their identifiers have in BiGG, VMH, KEGG or MetaCyc, so a group may be only a fragment of its pathway.
Gene identifiers with a prefix, such as cmiu:B1H56_07930, appear to be sequence matches in KEGG and can belong to other species.

1. CTP:D-Tagatose 6-phosphate 1-phosphotransferase, EC 2.7.1.11
   D-Tagatose 6-phosphate + CTP <=> D-Tagatose 1,6-biphosphate + H+ + CDP  (cytosol)
   Genes: cmiu:B1H56_07930

2. ITP:D-Tagatose 6-phosphate 1-phosphotransferase, EC 2.7.1.11
   ITP + D-Tagatose 6-phosphate <=> IDP + H+ + D-Tagatose 1,6-biphosphate  (cytosol)
   Genes: cmiu:B1H56_07930

3. UTP:D-Tagatose 6-phosphate 1-phosphotransferase, EC 2.7.1.11
   UTP + D-Tagatose 6-phosphate <=> UDP + H+ + D-Tagatose 1,6-biphosphate  (cytosol)
   Genes: cmiu:B1H56_07930

4. ATP:D-tagatose-6-phosphate 1-phosphotransferase, EC 2.7.1.11, 2.7.1.144, 2.7.1.56
   ATP + D-Tagatose 6-phosphate <=> ADP + H+ + D-Tagatose 1,6-biphosphate  (cytosol)
   Genes: cmiu:B1H56_07930 or cmiu:B1H56_02545 or twi:Thewi_0215

5. Sucrose Alpha-Glucohydrolase, EC 3.2.1.10, 3.2.1.20, 3.2.1.26
   Sucrose + H2O <=> D-Fructose + ALPHA-D-GLUCOSE  (cytosol)
   Genes: cmiu:B1H56_05205

6. ATP:2-dehydro-3-deoxy-galactonokinase, EC 2.7.1.178, 2.7.1.58
   2-Dehydro-3-deoxy-D-galactonate + ATP <=> ADP + H+ + 2-Dehydro-3-deoxy-D-galactonate 6-phosphate  (cytosol)
   Genes: prt:AUC31_15090

7. 4-epimerase, EC 5.1.3.2
   UDP-glucose <=> UDP-galactose  (cytosol)
   Genes: rus:RBI_I00410

Genes: cmiu:B1H56_07930, cmiu:B1H56_02545, twi:Thewi_0215, cmiu:B1H56_05205, prt:AUC31_15090, rus:RBI_I00410

Subsystem: Galactose metabolism